# Bifidobacterium longum subsp. longum NCIMB8809

Carbohydrate-active enzymes of this genome, by CAZy family (locus or protein name [GenBank protein]).
Taxonomy ID: 1679
Lineage: cellular organisms; Bacteria; Bacillati; Actinomycetota; Actinomycetes; Bifidobacteriales; Bifidobacteriaceae; Bifidobacterium; Bifidobacterium longum
Glycoside Hydrolases (GH) in 67 proteins; GlycosylTransferases (GT) in 18 proteins; Carbohydrate Esterases (CE) in 2 proteins; Carbohydrate-Binding Modules (CBM) in 13 proteins

GH2 (3): B8809_0504 (fragment) [ALO72177.1]; β-galactosidase (BgaE; B8809_0611) [ALO72284.1]; β-galactosidase (BgaF; B8809_1361) [ALO73032.1]
GH3 (4): B8809_1842 (fragment) [ALO73512.1]; B8809_1378 [ALO73049.1]; B8809_1133 [ALO72804.1]; B8809_0551 [ALO72224.1]
GH5 (2): B8809_1374 [ALO73045.1]; B8809_1134 [ALO72805.1]
GH13 (7): B8809_0686 [ALO72359.1]; B8809_0213 [ALO71887.1]; B8809_0095 (fragment) [ALO71769.1]; B8809_1669 (fragment) [ALO73339.1]; B8809_0086 [ALO71760.1]; B8809_1802 [ALO73472.1]; B8809_0092 [ALO71766.1]
GH20 (1): B8809_1264 [ALO72935.1]
GH25+CBM50 (1): B8809_1610 [ALO73280.1]
GH27 (1): B8809_1763 [ALO73433.1]
GH30 (1): B8809_1379 (fragment) [ALO73050.1]
GH30+CBM13 (1): B8809_1780 [ALO73450.1]
GH31 (2): B8809_0081 [ALO71755.1]; B8809_1262 [ALO72933.1]
GH32 (1): B8809_1215 [ALO72886.1]
GH36 (2): B8809_1801 (fragment) [ALO73471.1]; B8809_1814 [ALO73484.1]
GH38 (2): B8809_1139 [ALO72810.1]; B8809_1138 [ALO72809.1]
GH42 (3): β-galactosidase (BgaD; B8809_0415) [ALO72088.1]; β-galactosidase (B8809_0321) [ALO71994.1]; B8809_0614 (fragment) [ALO72287.1]
GH43 (8): B8809_0180 [ALO71854.1]; B8809_1790 [ALO73460.1]; B8809_1757 [ALO73427.1]; B8809_1754 [ALO73424.1]; B8809_1433 [ALO73104.1]; B8809_1758 [ALO73428.1]; B8809_1759 [ALO73429.1]; B8809_1779 [ALO73449.1]
GH43+CBM22+CBM91 (1): α-L-arabinofuranosidase (AxuB; B8809_1599) (partial) [WP_007055242.1]
GH43+CBM91 (1): B8809_1434 [ALO73105.1]
GH51 (5): B8809_1760 [ALO73430.1]; B8809_0443 [ALO72116.1]; B8809_1532 [ALO73203.1]; B8809_0079 [ALO71753.1]; B8809_0417 [ALO72090.1]
GH53+CBM61 (1): B8809_0323 [ALO71996.1]
GH77 (2): B8809_1570 [ALO73240.1]; B8809_0094 [ALO71768.1]
GH85 (1): B8809_1132 [ALO72803.1]
GH101+CBM32 (1): B8809_0144 [ALO71818.1]
GH112 (1): B8809_1506 [ALO73177.1]
GH120 (1): B8809_1431 [ALO73102.1]
GH121 (1): B8809_0179 [ALO71853.1]
GH125 (1): B8809_1129 [ALO72800.1]
GH127 (2): B8809_0178 [ALO71852.1]; B8809_1766 [ALO73436.1]
GH129 (1): B8809_0763 [ALO72436.1]
GH136 (1): B8809_1381 [ALO73052.1]
GH172 (1): B8809_1806 [ALO73476.1]
GH184 (1): B8809_0699 [ALO72372.1]
GHnc (2): B8809_0992 [ALO72663.1]; B8809_0357 [ALO72030.1]
GT2 (8): B8809_1466 [ALO73137.1]; B8809_1734 (fragment) [ALO73404.1]; B8809_1276 [ALO72947.1]; B8809_1725 [ALO73395.1]; B8809_1833 [ALO73503.1]; B8809_0162 [ALO71836.1]; B8809_1739 [ALO73409.1]; B8809_1468 [ALO73139.1]
GT4 (3): B8809_1730 [ALO73400.1]; B8809_0765 [ALO72438.1]; B8809_0477 [ALO72150.1]
GT28 (1): B8809_1145 [ALO72816.1]
GT35 (1): B8809_0037 [ALO71711.1]
GT51 (2): B8809_0127 [ALO71801.1]; B8809_0368 [ALO72041.1]
GT119 (2): B8809_1146 [ALO72817.1]; B8809_0047 [ALO71721.1]
GTnc (1): B8809_0572 [ALO72245.1]
CE9 (1): B8809_1120 [ALO72791.1]
CEnc (1): B8809_0010 [ALO71684.1]
CBM22+GH43+CBM6 (1): [arabinoxylan] α-L-arabinofuranosidase (AxuA; B8809_1600) [ALO73270.1]
CBM48+GH13 (3): B8809_0580 [ALO72253.1]; B8809_1567 [ALO73237.1]; B8809_0597 [ALO72270.1]
CBM50 (1): B8809_1158 [ALO72829.1]